Organism: Cenchrus purpureus
Source: MapMan bin assignment (PLAZA 5.0)

Genes assigned to this bin (4):
GWHGAORA026899, GWHGAORA026910, GWHGAORA055255, GWHGAORA055270

MapMan bin: DNA damage response > DNA damage sensing and signalling > DNA damage checkpoint activation > 9-1-1 complex recruiting factor (RAD17)
Identifier: 14.1.3.3
Parent bin: DNA damage response > DNA damage sensing and signalling > DNA damage checkpoint activation
